Sphingolipid metabolism in Ursus americanus

Class: Lipid metabolism. Proteins placed by automatic annotation (unreviewed entries).

Member: ceramide glucosyltransferase (EC 2.4.1.80). Genes: UGCG (A0A452SD62)
  an N-acylsphing-4-enine + UDP-alpha-D-glucose = a beta-D-glucosyl-(1<->1')-N-acylsphing-4-enine + UDP + H(+) [RHEA:12088]
  UDP-alpha-D-xylose + an N-acylsphing-4-enine = a beta-D-xylosyl-(1<->1')-N-acylsphing-4-enine + UDP + H(+) [RHEA:70243]
  N-(9Z-octadecenoyl)-sphing-4-enine + UDP-alpha-D-xylose = beta-D-xylosyl-(1<->1')-N-(9Z-octadecenoyl)-sphing-4-enine + UDP + H(+) [RHEA:70247]
Member: sphingomyelin phosphodiesterase (EC 3.1.4.12). Genes: SMPD3 (A0A452RM33)
  a sphingomyelin + H2O = phosphocholine + an N-acylsphing-4-enine + H(+) [RHEA:19253]
  an N-(acyl)-sphingosylphosphocholine + H2O = an N-acyl-sphingoid base + phosphocholine + H(+) [RHEA:45300]
  1-hexadecanoyl-sn-glycero-3-phosphocholine + H2O = 1-hexadecanoyl-sn-glycerol + phosphocholine + H(+) [RHEA:41119]
  1-O-octadecyl-sn-glycero-3-phosphocholine + H2O = 1-O-octadecyl-sn-glycerol + phosphocholine + H(+) [RHEA:39923]
  a sphingosylphosphocholine + H2O = a sphingoid base + phosphocholine + H(+) [RHEA:45296]
  N-(hexadecanoyl)-sphing-4-enine-1-phosphocholine + H2O = N-hexadecanoylsphing-4-enine + phosphocholine + H(+) [RHEA:45644]
Member: sphingomyelin phosphodiesterase (EC 3.1.4.12). Genes: SMPD3 (A0A452RM94)
  a sphingomyelin + H2O = phosphocholine + an N-acylsphing-4-enine + H(+) [RHEA:19253]
  an N-(acyl)-sphingosylphosphocholine + H2O = an N-acyl-sphingoid base + phosphocholine + H(+) [RHEA:45300]
  1-hexadecanoyl-sn-glycero-3-phosphocholine + H2O = 1-hexadecanoyl-sn-glycerol + phosphocholine + H(+) [RHEA:41119]
  1-O-octadecyl-sn-glycero-3-phosphocholine + H2O = 1-O-octadecyl-sn-glycerol + phosphocholine + H(+) [RHEA:39923]
  a sphingosylphosphocholine + H2O = a sphingoid base + phosphocholine + H(+) [RHEA:45296]
  N-(hexadecanoyl)-sphing-4-enine-1-phosphocholine + H2O = N-hexadecanoylsphing-4-enine + phosphocholine + H(+) [RHEA:45644]
  N-(tetracosanoyl)-sphing-4-enine-1-phosphocholine + H2O = N-tetracosanoyl-sphing-4-enine + phosphocholine + H(+) [RHEA:45324]
  N-(15Z-tetracosenoyl)sphing-4-enine-1-phosphocholine + H2O = N-(15Z-tetracosenoyl)-sphing-4-enine + phosphocholine + H(+) [RHEA:45320]
Member: ceramidase (EC 3.5.1.23). Genes: ACER2 (A0A452S639), ACER1 (A0A452SPZ4)
  an N-acylsphing-4-enine + H2O = sphing-4-enine + a fatty acid [RHEA:20856]
  N-(9Z-octadecenoyl)-sphing-4-enine + H2O = sphing-4-enine + (9Z)-octadecenoate [RHEA:41299]
  an N-acylsphinganine + H2O = sphinganine + a fatty acid [RHEA:33551]
Member: sphingosine N-acyltransferase (EC 2.3.1.24). Genes: CERS5 (A0A452S623)
  sphing-4-enine + a fatty acyl-CoA = an N-acylsphing-4-enine + CoA + H(+) [RHEA:23768]
  sphinganine + octadecanoyl-CoA = N-(octadecanoyl)-sphinganine + CoA + H(+) [RHEA:36547]
  hexacosanoyl-CoA + sphinganine = N-hexacosanoylsphinganine + CoA + H(+) [RHEA:33351]
  eicosanoyl-CoA + sphinganine = N-eicosanoylsphinganine + CoA + H(+) [RHEA:36555]
  tetracosanoyl-CoA + sphinganine = N-tetracosanoylsphinganine + CoA + H(+) [RHEA:33591]
  docosanoyl-CoA + sphinganine = N-docosanoylsphinganine + CoA + H(+) [RHEA:36535]
  sphing-4-enine + octadecanoyl-CoA = N-octadecanoylsphing-4-enine + CoA + H(+) [RHEA:36691]
Member: sphingosine N-acyltransferase (EC 2.3.1.24). Genes: CERS5 (A0A452S657)
  sphing-4-enine + a fatty acyl-CoA = an N-acylsphing-4-enine + CoA + H(+) [RHEA:23768]
  sphinganine + octadecanoyl-CoA = N-(octadecanoyl)-sphinganine + CoA + H(+) [RHEA:36547]
  hexacosanoyl-CoA + sphinganine = N-hexacosanoylsphinganine + CoA + H(+) [RHEA:33351]
  eicosanoyl-CoA + sphinganine = N-eicosanoylsphinganine + CoA + H(+) [RHEA:36555]
  docosanoyl-CoA + sphinganine = N-docosanoylsphinganine + CoA + H(+) [RHEA:36535]
  tetracosanoyl-CoA + sphinganine = N-tetracosanoylsphinganine + CoA + H(+) [RHEA:33591]
  sphing-4-enine + octadecanoyl-CoA = N-octadecanoylsphing-4-enine + CoA + H(+) [RHEA:36691]
Member. Genes: CERS1 (A0A452QS85), CERS3 (A0A452RPX0)
  sphinganine + octadecanoyl-CoA = N-(octadecanoyl)-sphinganine + CoA + H(+) [RHEA:36547]
Member: sphingosine N-acyltransferase (EC 2.3.1.24). Genes: CERS3 (A0A452RPW6), CERS4 (A0A452S9J7), CERS2 (A0A452SQX9)
  sphinganine + octadecanoyl-CoA = N-(octadecanoyl)-sphinganine + CoA + H(+) [RHEA:36547]
  sphing-4-enine + a fatty acyl-CoA = an N-acylsphing-4-enine + CoA + H(+) [RHEA:23768]
  hexacosanoyl-CoA + sphinganine = N-hexacosanoylsphinganine + CoA + H(+) [RHEA:33351]
  eicosanoyl-CoA + sphinganine = N-eicosanoylsphinganine + CoA + H(+) [RHEA:36555]
  docosanoyl-CoA + sphinganine = N-docosanoylsphinganine + CoA + H(+) [RHEA:36535]
  tetracosanoyl-CoA + sphinganine = N-tetracosanoylsphinganine + CoA + H(+) [RHEA:33591]
  sphing-4-enine + octadecanoyl-CoA = N-octadecanoylsphing-4-enine + CoA + H(+) [RHEA:36691]
Other members. Genes: ENSUAMG00000005912.1 (A0A452QN12), SPTSSB (A0A452RLC7)
